Organism: Candidatus Neomicrothrix parvicella RN1. Proteins placed by automatic annotation (unreviewed entries).

Member: 5-amino-6-(D-ribitylamino)uracil--L-tyrosine 4-hydroxyphenyl transferase (EC 2.5.1.147); 7,8-didemethyl-8-hydroxy-5-deazariboflavin synthase (EC 4.3.1.32). Genes: BN381_410025 (R4Z5F6)
  5-amino-6-(D-ribitylamino)uracil + L-tyrosine + S-adenosyl-L-methionine = 5-amino-5-(4-hydroxybenzyl)-6-(D-ribitylimino)-5,6-dihydrouracil + 2-iminoacetate + 5'-deoxyadenosine + L-methionine + H(+) [RHEA:55200]
  5-amino-5-(4-hydroxybenzyl)-6-(D-ribitylimino)-5,6-dihydrouracil + S-adenosyl-L-methionine = 7,8-didemethyl-8-hydroxy-5-deazariboflavin + 5'-deoxyadenosine + L-methionine + NH4(+) + H(+) [RHEA:55204]

Pathway: coenzyme F0 biosynthesis (cofactor biosynthesis) in Candidatus Neomicrothrix parvicella RN1.
